S-adenosylmethioninamine biosynthesis in Stomoxys calcitrans

Class: Amine and polyamine biosynthesis. Proteins placed by automatic annotation (unreviewed entries).

Sub-pathway: S-adenosylmethioninamine from S-adenosyl-L-methionine
Step 1 of 1: adenosylmethionine decarboxylase (EC 4.1.1.50). Genes: 106082903 (A0A1I8Q5N1)
  S-adenosyl-L-methionine + H(+) = S-adenosyl 3-(methylsulfanyl)propylamine + CO2 [RHEA:15981]
